FLNB
Organism: Homo sapiens
Modification: phosphorylation
Evidence: text mining, prediction, high-throughput screens or automatic expansion of pathway diagrams; not curated as such by hand; the effect may be indirect
Protein name: Filamin-B

Proteins and sites reported downstream:
- CDK1: Tyr15 [REACH; PMID 24551245]